MapMan bin: Vesicle trafficking > Golgi-ER retrograde trafficking > Coat protein I (COPI) coatomer machinery > coat protein complex > cargo adaptor F-subcomplex > subunit gamma
Species: Setaria italica
Database: MapMan bin assignment (PLAZA 5.0)
Identifier: 22.2.1.1.4.2
Parent bin: Vesicle trafficking > Golgi-ER retrograde trafficking > Coat protein I (COPI) coatomer machinery > coat protein complex > cargo adaptor F-subcomplex

Genes assigned to this bin (2):
- Seita.9G479500
- Seita.2G076200
